Protein biosynthesis > ribosome biogenesis > large ribosomal subunit (LSU) > LSU processome > pre-60S ribosomal subunit nuclear assembly > ARPF2-ARRS1 assembly complex > component ARPF2
Ceratophyllum demersum, MapMan bin assignment (PLAZA 5.0)

Identifier: 17.1.2.2.1.11.1
Parent bin: Protein biosynthesis > ribosome biogenesis > large ribosomal subunit (LSU) > LSU processome > pre-60S ribosomal subunit nuclear assembly > ARPF2-ARRS1 assembly complex

Genes assigned to this bin (1):
- CDE08G0191
